Pathway: Nitrogen metabolism - Streptomyces tubercidicus
KEGG pathway stud00910
Organism: Streptomyces tubercidicus (Prokaryotes > Bacteria > Actinomycetota > Streptomyces)
Derived from the reference map by orthology, which does not show that the pathway is active here.
Class: Metabolism > Energy metabolism

Reactions
* Nitrite => Ammonia. Ammonia + 3 NAD+ + 2 H2O <=> Nitrite + 3 NADH + 3 H+ (R00787, EC 1.7.1.15). Catalysed by nitrite reductase (NADH) large subunit: nirB (STRTU_004866); nitrite reductase (NADH) small subunit: nirD (STRTU_004865).
* Ammonia => L-Glutamine. ATP + L-Glutamate + Ammonia <=> ADP + Orthophosphate + L-Glutamine (R00253, EC 6.3.1.2). Catalysed by glutamine synthetase: STRTU_000971, STRTU_001356, glnA (STRTU_005153), STRTU_005184, glnA (STRTU_005207), STRTU_005814.
* L-Glutamate <=> Ammonia. L-Glutamate + NAD+ + H2O <=> 2-Oxoglutarate + Ammonia + NADH + H+ (R00243, EC 1.4.1.2). Catalysed by glutamate dehydrogenase: STRTU_004401.
* L-Glutamate <=> Ammonia. L-Glutamate + NADP+ + H2O <=> 2-Oxoglutarate + Ammonia + NADPH + H+ (R00248, EC 1.4.1.13, 1.4.1.4). Catalysed by glutamate dehydrogenase (NADP+): gdhA (STRTU_002061); glutamate synthase (NADPH) large chain: gltB (STRTU_005380); glutamate synthase (NADPH) small chain: STRTU_004658, STRTU_005381.
* L-Glutamine => L-Glutamate. 2 L-Glutamate + NADP+ <=> L-Glutamine + 2-Oxoglutarate + NADPH + H+ (R00114, EC 1.4.1.13). Catalysed by glutamate synthase (NADPH) large chain: gltB; glutamate synthase (NADPH) small chain: STRTU_004658, STRTU_005381.
* CO2 => HCO3-. HCO3- + H+ <=> CO2 + H2O (R10092, EC 4.2.1.1). Catalysed by carbonic anhydrase: STRTU_002416, STRTU_003172, STRTU_005309, STRTU_006523.
* 2-Nitropropane => Nitrite. Ethylnitronate + Oxygen + Reduced FMN <=> Acetaldehyde + Nitrite + FMN + H2O (R00025, EC 1.13.12.16). Catalysed by nitronate monooxygenase: STRTU_004793, STRTU_006432.
* Formamide => Ammonia + Formate. Formamide + H2O <=> Formate + Ammonia (R00524, EC 3.5.1.49). Catalysed by formamidase: STRTU_000839.

Other genes on the map
* STRTU_004432: NarK/NasA family nitrate transporter [K02575]
